MapMan bin: Chromatin organisation > nucleosome remodeling > INO80 chromatin remodeling complex > component ARP5
Species: Musa acuminata
Database: MapMan bin assignment (PLAZA 5.0)
Identifier: 12.4.3.2
Parent bin: Chromatin organisation > nucleosome remodeling > INO80 chromatin remodeling complex

Genes assigned to this bin (1):
- Ma05_g18440
